MapMan bin: RNA biosynthesis > RNA polymerase III-dependent transcription > TFIIIc transcription factor complex > component TFC1/Tau95
Species: Manihot esculenta
Database: MapMan bin assignment (MapMan store resource 540)
Identifier: 15.4.4.1
Parent bin: RNA biosynthesis > RNA polymerase III-dependent transcription > TFIIIc transcription factor complex

Genes assigned to this bin (1):
- LOC110625450 (general transcription factor 3C polypeptide 5)
